Organism: Theobroma cacao

Inferred computationally, by protein orthology, from the curated rice pathway; names of forms and residue numbers follow that pathway's proteins.

Steps, following the curated links (steps without a link are placed after those that make their inputs):

Reaction 1: glutamate 5-kinase
Reaction: L-Glu + ATP -> L-glutamate-5-phosphate + ADP
Location: cytosol
Enzyme or catalyst: TCM_021858, glutamate 5-kinase activity (EC 2.7.2.11)
Where:
  L-Glu = L-glutamate(1-)
  L-glutamate-5-phosphate = L-gamma-glutamyl phosphate
Follows, from another pathway: Glutaminase
Next: step 2

Reaction 2: glutamate-5-semialdehyde dehydrogenase
Reaction: L-glutamate-5-phosphate + NADPH + H+ -> L-Glu5S + Pi + NADP+
Location: cytosol
Enzyme or catalyst: TCM_021858, glutamate-5-semialdehyde dehydrogenase (NADP+) activity (EC 1.2.1.41)
Where:
  L-Glu5S = L-glutamic 5-semialdehyde zwitterion
Leads on, in another pathway, to: ornithine aminotransferase; ornithine aminotransferase (L-glutamate-5-semialdehyde to L-ornithine)

Reaction 3: pyrroline-5-carboxylate reductase
Reaction: 1PYR-5COOH + NAD(P)H + H+ -> L-Pro + NAD(P)+
Location: cytosol
Enzyme or catalyst: TCM_024404, pyrroline-5-carboxylate reductase activity (EC 1.5.1.2)
Where:
  1PYR-5COOH = (S)-1-pyrroline-5-carboxylate
  NAD(P)H = any of NADH, NADPH
  L-Pro = L-proline zwitterion
  NAD(P)+ = any of NAD+, NADP+

Participating genes (2): TCM_021858, TCM_024404

These steps make up the pathway: Proline biosynthesis I
Plant Reactome R-TCA-1119631; GO: L-proline biosynthetic process (GO:0055129)

Parent pathway: Amino acid biosynthesis